Organism: Melaminivora suipulveris. Proteins placed by automatic annotation (unreviewed entries).

Member: thymidylate synthase (EC 2.1.1.45). Genes: thyA (C6568_02475, A0A2R3Q8X7)
  dUMP + (6R)-5,10-methylene-5,6,7,8-tetrahydrofolate = 7,8-dihydrofolate + dTMP [RHEA:12104]

Pathway: dTTP biosynthesis (pyrimidine metabolism) in Melaminivora suipulveris.
